Phytoene biosynthesis in Mycobacterium celatum

Class: Carotenoid biosynthesis. Proteins placed by automatic annotation (unreviewed entries).

Other members. Genes: AWB95_05050 (A0A1X1RUX9)
